Organism: Rattus norvegicus (translated from human by orthology)
Evidence: text mining, prediction, high-throughput screens or automatic expansion of pathway diagrams; not curated as such by hand

Text-mined or predicted regulation:
1. A6IS54 induces transcription of [this gene product] [ExTRI; PMID 16221973]
2. Transcription factors without a cited paper, each regulates transcription of [this gene product]: A0A8I5ZMQ8 [ENCODE-proximal, PAZAR, DoRothEA confidence D]; A0A8I5ZW83, A6HRJ3, A6I0N3, A6JCE7, A6K4S7, A6KC47, Klf1, Mbd3, Mnt [ReMap, DoRothEA confidence D]; A0A8I5ZY95, Cebpd, Nfkb1 [RegNetwork, TRED, DoRothEA confidence D]; E2f4, Esr1, Foxa1, Foxp1, Gata2, Gata3, Hnf4a, Spi1, Tal1, Tfap2c, Zfp263 [PAZAR, DoRothEA confidence D]; Ets1 [PAZAR, ReMap, DoRothEA confidence B]; Zeb1 [ARACNe-GTEx, HOCOMOCO, ReMap, DoRothEA confidence B]

Target: Csrp1
Identifier: P47875
Protein name: Cysteine and glycine-rich protein 1